Siroheme biosynthesis in Geotalea daltonii FRC-32

Class: Porphyrin-containing compound metabolism. Proteins placed by automatic annotation (unreviewed entries).

Sub-pathway: sirohydrochlorin from precorrin-2
Step 1 of 1: precorrin-2 dehydrogenase (EC 1.3.1.76). Genes: cysG (Geob_1302, B9M419)
  precorrin-2 + NAD(+) = sirohydrochlorin + NADH + 2 H(+) [RHEA:15613]

Not placed at a step:
Other members. Genes: hemD (Geob_1298, B9M415)
